L-histidine biosynthesis in Herpetosiphon aurantiacus DSM 785

Class: Amino-acid biosynthesis. Proteins placed by automatic annotation (unreviewed entries).

Sub-pathway: L-histidine from 5-phospho-alpha-D-ribose 1-diphosphate
Step 1 of 9: ATP phosphoribosyltransferase (EC 2.4.2.17). Genes: hisG (Haur_2634, A9B0Z4)
  1-(5-phospho-beta-D-ribosyl)-ATP + diphosphate = 5-phospho-alpha-D-ribose 1-diphosphate + ATP [RHEA:18473]
Step 3 of 9: phosphoribosyl-AMP cyclohydrolase (EC 3.5.4.19); phosphoribosyl-ATP diphosphatase (EC 3.6.1.31). Genes: hisI (Haur_2745, A9B1U1)
  1-(5-phospho-beta-D-ribosyl)-5'-AMP + H2O = 1-(5-phospho-beta-D-ribosyl)-5-[(5-phospho-beta-D-ribosylamino)methylideneamino]imidazole-4-carboxamide [RHEA:20049]
  1-(5-phospho-beta-D-ribosyl)-ATP + H2O = 1-(5-phospho-beta-D-ribosyl)-5'-AMP + diphosphate + H(+) [RHEA:22828]
Step 6 of 9: imidazoleglycerol-phosphate dehydratase (EC 4.2.1.19). Genes: hisB (Haur_4667, A9B1B1)
  D-erythro-1-(imidazol-4-yl)glycerol 3-phosphate = 3-(imidazol-4-yl)-2-oxopropyl phosphate + H2O [RHEA:11040]
Step 7 of 9: histidinol-phosphate transaminase (EC 2.6.1.9). Genes: hisC (Haur_4535, A9AZW2)
  L-histidinol phosphate + 2-oxoglutarate = 3-(imidazol-4-yl)-2-oxopropyl phosphate + L-glutamate [RHEA:23744]
Step 8 of 9: histidinol-phosphatase (EC 3.1.3.15). Genes: Haur_4319 (A9AY69)
  L-histidinol phosphate + H2O = L-histidinol + phosphate [RHEA:14465]
Step 9 of 9: histidinol dehydrogenase (EC 1.1.1.23). Genes: hisD (Haur_2013, A9AVG5)
  L-histidinol + 2 NAD(+) + H2O = L-histidine + 2 NADH + 3 H(+) [RHEA:20641]

Not placed at a step:
Other members. Genes: hisZ (Haur_3835, A9B8B8)
